Organism: Falsiruegeria mediterranea M17. Proteins placed by automatic annotation (unreviewed entries).

Sub-pathway: dTMP from thymine
Step 1 of 2: thymidine phosphorylase (EC 2.4.2.4); pyrimidine-nucleoside phosphorylase (EC 2.4.2.2). Genes: deoA (TRM7615_03731, A0A2R8CCU0)
  thymidine + phosphate = 2-deoxy-alpha-D-ribose 1-phosphate + thymine [RHEA:16037]

Pathway: dTMP biosynthesis via salvage pathway (pyrimidine metabolism) in Falsiruegeria mediterranea M17.
